# Protein modification > lipidation > glycophosphatidylinositol (GPI) anchor addition > GPI pre-assembly > phosphodiesterase (PIG-O)

Organism: Oryza sativa ssp. japonica
Source: MapMan bin assignment (PLAZA 5.0)

Genes assigned to this bin (1):
- LOC4348186 (uncharacterized LOC4348186)

Identifier: 18.3.4.1.8
Parent bin: Protein modification > lipidation > glycophosphatidylinositol (GPI) anchor addition > GPI pre-assembly
